Protein lipoylation via exogenous pathway in Maribellus comscasis

Class: Protein modification. Proteins placed by automatic annotation (unreviewed entries).

Sub-pathway: protein N(6)-(lipoyl)lysine from lipoate
Step 1 of 2: lipoate--protein ligase (EC 6.3.1.20). Genes: GM418_11625 (A0A6I6JP82), GM418_27565 (A0A6I6K3X9)
  L-lysyl-[lipoyl-carrier protein] + (R)-lipoate + ATP = N(6)-[(R)-lipoyl]-L-lysyl-[lipoyl-carrier protein] + AMP + diphosphate + H(+) [RHEA:49288]
